Highly calcium permeable postsynaptic nicotinic acetylcholine receptors

Organism: Caenorhabditis elegans
Source: Reactome R-CEL-629594; GO: chemical synaptic transmission (GO:0007268)

Inferred computationally, by protein orthology, from the curated human pathway; names of forms and residue numbers follow that pathway's proteins.

Evidence (PubMed): 14670366

Part of: Postsynaptic nicotinic acetylcholine receptors

Steps in order:

Step 1: Binding of acetylcholine to highly calcium permeable postsynaptic nicotinic acetylcholine receptors
Reaction: Highly calcium permeable postsynaptic nicotinic acetylcholine receptors [plasma membrane] + AcCho [extracellular region] -> O-acteylcholine bound to calcium permeable postsynaptic nicotinic acetylcholine receptors [plasma membrane]
Where:
  Highly calcium permeable postsynaptic nicotinic acetylcholine receptors = any of Acetylcholine receptor containing alpha7 subunit, Acetylcholine Receptor (homomeric)
  Acetylcholine receptor containing alpha7 subunit = complex of acetylcholine receptor subunits, Homologues of CHRNA7
  acetylcholine receptor subunits = any of Homologues of CHRNA2, unc-63(32-505), Homologues of CHRNA4, Homologues of CHRNA5, Homologues of CHRNA6, Homologues of CHRNA7, Homologues of CHRNA9, Homologues of CHRNB2, Homologues of CHRNB3, Homologues of CHRNB4
  Homologues of CHRNA2 = any of acr-12(27-529), lgc-27(27-529), lgc-22(27-529), unc-29(27-529), acr-2, lgc-20(27-529), unc-38(27-529), acr-8, lev-1, acr-3, lgc-21(27-529), lev-8, acr-6, unc-63(27-529)
  Homologues of CHRNA4 = any of acr-12(27-627), lgc-27(27-627), lgc-22(27-627), unc-29(27-627), acr-2, lgc-20(27-627), unc-38(27-627), acr-8, lev-1, acr-3, lgc-21(27-627), lev-8, acr-6, unc-63(27-627)
  Homologues of CHRNA5 = any of acr-12(23-468), lgc-27(23-468), lgc-22(23-468), unc-29(23-468), acr-2, lgc-20(23-468), unc-38(23-468), acr-8, lev-1, acr-3, lgc-21(23-468), lev-8, acr-6, unc-63(23-468)
  Homologues of CHRNA6 = any of acr-12(26-494), lgc-27(26-494), lgc-22(26-494), unc-29(26-494), acr-2, lgc-20(26-494), unc-38(26-494), acr-8, lev-1, acr-3, lgc-21(26-494), lev-8, acr-6, unc-63(26-494)
  Homologues of CHRNA7 = any of acr-19, pbo-5, acr-18, acr-15, acr-7, acr-16, acr-11, acr-9, pbo-6, acr-10, acr-14, acr-25, acr-17, lgc-26, eat-2, lgc-25
  Homologues of CHRNA9 = any of lgc-29(23-479), acr-21(23-479), acr-20(23-479), lgc-31(23-479), acr-23(23-479), lgc-11(23-479), acr-24(23-479), lgc-1, lgc-7, lgc-9, lgc-30(23-479), lgc-6, lgc-5, des-2, cup-4, deg-3, lgc-4, acr-5, lgc-13(23-479), lgc-14(23-479), lgc-15(23-479), lgc-16(23-479), lgc-18(23-479), lgc-17(23-479), lgc-8, lgc-12(23-479), lgc-19(23-479), lgc-10(23-479)
  Homologues of CHRNB2 = any of acr-12(26-502), lgc-27(26-502), lgc-22(26-502), unc-29(26-502), acr-2, lgc-20(26-502), unc-38(26-502), acr-8, lev-1, acr-3, lgc-21(26-502), lev-8, acr-6, unc-63(26-502)
  Homologues of CHRNB3 = any of acr-12(22-458), lgc-27(22-458), lgc-22(22-458), unc-29(22-458), acr-2, lgc-20(22-458), unc-38(22-458), acr-8, lev-1, acr-3, lgc-21(22-458), lev-8, acr-6, unc-63(22-458)
  Homologues of CHRNB4 = any of acr-12(22-498), lgc-27(22-498), lgc-22(22-498), unc-29(22-498), acr-2, lgc-20(22-498), unc-38(22-498), acr-8, lev-1, acr-3, lgc-21(22-498), lev-8, acr-6, unc-63(22-498)
  Acetylcholine Receptor (homomeric) = complex of 5 Homologues of CHRNA1
  Homologues of CHRNA1 = any of acr-12(21-457), lgc-27(21-457), lgc-22(21-457), unc-29(21-457), acr-2, lgc-20(21-457), unc-38(21-457), acr-8, lev-1, acr-3, lgc-21(21-457), lev-8, acr-6, unc-63(21-457)
  AcCho = acetylcholine
  O-acteylcholine bound to calcium permeable postsynaptic nicotinic acetylcholine receptors = complex of AcCho, Highly calcium permeable postsynaptic nicotinic acetylcholine receptors
Evidence (PubMed): 19059502
Next: step 2

Step 2: Activation of highly calcium permeable postsynaptic nicotinic acetylcholine receptors
Reaction: Ca2+ [extracellular region] -> Ca2+ [cytosol]
Catalysed by: O-acteylcholine bound to calcium permeable postsynaptic nicotinic acetylcholine receptors [plasma membrane], ligand-gated monoatomic ion channel activity
Evidence (PubMed): 12810063, 10945867

Participating genes (58): acr-10, acr-11, acr-12, acr-14, acr-15, acr-16, acr-17, acr-18, acr-19, acr-2, acr-20, acr-21, acr-23, acr-24, acr-25, acr-3, acr-5, acr-6, acr-7, acr-8, acr-9, cup-4, deg-3, des-2, eat-2, lev-1, lev-8, lgc-1, lgc-10, lgc-11, lgc-12, lgc-13, lgc-14, lgc-15, lgc-16, lgc-17, lgc-18, lgc-19, lgc-20, lgc-21, lgc-22, lgc-25, lgc-26, lgc-27, lgc-29, lgc-30, lgc-31, lgc-4, lgc-5, lgc-6, lgc-7, lgc-8, lgc-9, pbo-5, pbo-6, unc-29, unc-38, unc-63